# Lipid metabolism > glycerolipid biosynthesis > phosphatidate > endoplasmic reticulum phosphatidate biosynthesis > glycerol-3-phosphate acyltransferase (GPAT9)

Organism: Brassica napus
Source: MapMan bin assignment (PLAZA 5.0)

Genes assigned to this bin (4):
- C09p53360
- C01p03650
- A10p17830
- A01p03310

Identifier: 5.2.1.2.3
Parent bin: Lipid metabolism > glycerolipid biosynthesis > phosphatidate > endoplasmic reticulum phosphatidate biosynthesis
